Pathway: Nucleotide excision repair - Vibrio cidicii
KEGG pathway vcid03420
Organism: Vibrio cidicii (Prokaryotes > Bacteria > other Gammaproteobacteria > Vibrio)
The steps and any description are KEGG's general ones. This genome's genes are matched to them by orthology.
Only part of this genome's gene assignments is listed here.
Class: Genetic Information Processing > Replication and repair

Genes
  polA (ACSEYT_00520): DNA polymerase I [K02335; EC 2.7.7.7]
  uvrB (ACSEYT_04700): excinuclease ABC subunit B [K03702]
